Organism: Mus musculus

Inferred computationally, by protein orthology, from the curated human pathway; names of forms and residue numbers follow that pathway's proteins.

Steps (the source gives no order):

Step 1. PHLPP dephosphorylates S473 in AKT
Equation: Active AKT + H2O => P-AKT + Pi
Location: cytosol
Catalyst: PHLPP (Mn2+ cofactor), protein serine/threonine phosphatase activity (EC 3.1.3.16)
Where:
  Active AKT = any of p-T308,S473-AKT1 (Akt1), p-T309,S474-AKT2 (Akt2), p-T305,S472-AKT3 (Akt3)
  p-T308,S473-AKT1 (Akt1): with O-phospho-L-threonine at 308, O-phospho-L-serine at 473
  p-T309,S474-AKT2 (Akt2): with O-phospho-L-threonine at 309, O-phospho-L-serine at 474
  p-T305,S472-AKT3 (Akt3): with O-phospho-L-threonine at 305, O-phospho-L-serine at 472
  P-AKT = any of p-T308-AKT1 (Akt1), p-T309-AKT2 (Akt2), p-T305-AKT3 (Akt3)
  p-T308-AKT1 (Akt1): with O-phospho-L-threonine at 308
  p-T309-AKT2 (Akt2): with O-phospho-L-threonine at 309
  p-T305-AKT3 (Akt3): with O-phospho-L-threonine at 305
  PHLPP (Mn2+ cofactor) = complex of 2 Mn2+, PHLPP
  PHLPP = any of PHLPP1, PHLPP2
Evidence (PubMed): 15808505, 17386267

Step 2. PTEN dephosphorylates PIP3
Equation: PIP3 [plasma membrane] + H2O [cytosol] => PIP2 [plasma membrane] + Pi [cytosol]
Catalyst: PTEN [cytosol], phosphatidylinositol-3,4,5-trisphosphate 3-phosphatase activity (EC 3.1.3.67)
Where:
  PIP3 = 1-phosphatidyl-1D-myo-inositol 3,4,5-trisphosphate(7-)
  PIP2 = 1-phosphatidyl-1D-myo-inositol 4,5-bisphosphate(5-)
Evidence (PubMed): 10555148, 8681945, 9811831, 12808147, 9593664
Follows, from another pathway: PI(4,5)P2 is phosphorylated to PI(3,4,5)P3 by PIK3C[1] at the plasma membrane; PI(3,4)P2 is phosphorylated to PI(3,4,5)P3 by PIP5K1A-C at the plasma membrane; PI3K produces PIP3 and other phosphatidyl inositides; PI3K phosphorylates PIP2 to PIP3
Leads on, in another pathway, to: PI(4,5)P2 is hydrolysed to I(1,4,5)P3 and DAG by cytosolic PLC[2] at the plasma membrane; PI(4,5)P2 is phosphorylated to PI(3,4,5)P3 by PIK3C[1] at the plasma membrane; PI(4,5)P2 is dephosphorylated to PI4P by SYNJ/INPP5[1] at the plasma membrane; PI(4,5)P2 is hydrolysed to I(1,4,5)P3 and DAG by tethered PLC[1] at the plasma membrane; PI(4,5)P2, PI(3,4)P2 and PI(3,4,5)P3 are dephosphorylated to PI5P, PI3P and PI(3,4)P by INPP5F at the endosome membrane

Step 3. THEM4 (CTMP) and/or TRIB3 inhibit AKT phosphorylation
Equation: AKT:PIP3 + THEM4/TRIB3 => AKT:PIP3:THEM4/TRIB3
Location: plasma membrane
Where:
  AKT:PIP3 = complex of PIP3, AKT
  AKT = any of AKT1, AKT2, AKT3
  THEM4/TRIB3 = any of THEM4, TRIB3
  AKT:PIP3:THEM4/TRIB3 = complex of AKT:PIP3, THEM4/TRIB3
Evidence (PubMed): 12791994, 11598301

Members (sub-pathways included) (121): Akt1, Akt2, Akt3, Areg, Bdnf, Btc, Cd19, Cd28, Cd80, Cd86, Egf, Egfr, Epgn, Erbb2, Erbb3, Erbb4, Ereg, Esr1, Esr2, Fgf1, Fgf10, Fgf15, Fgf16, Fgf17, Fgf18, Fgf2, Fgf20, Fgf22, Fgf23, Fgf3, Fgf4, Fgf5, Fgf6, Fgf7, Fgf8, Fgf9, Fgfr1, Fgfr2, Fgfr3, Fgfr4, Flt3, Flt3l, Frs2, Fyn, Gab1, Gab2, Grb2, Hbegf, Hgf, Icos, Ier3, Il1rap, Il1rl1, Il33, Ins1, Ins2, Insr, Irak1, Irak4, Irs1, Irs2, Kit, Kitl, Kl, Klb, Lck, Mapk1, Mapk3, Met, Myd88, Nrg1, Nrg2, Nrg3, Ntf3, Ntf5, Ntrk2, Ntrk3, Pdgfa, Pdgfb, Pdgfra, Pdgfrb, Phlpp1, Phlpp2, Pik3ap1, Pik3ca, Pik3cb, Pik3cd, Pik3cg, Pik3r1, Pik3r2, Pik3r3, Pik3r5, Pik3r6, Pip4k2a, Pip4k2b, Pip4k2c, Pip5k1a, Pip5k1b, Pip5k1c, Ppp2ca, Ppp2cb, Ppp2r1a, Ppp2r1b, Ppp2r5a, Ppp2r5b, Ppp2r5c, Ppp2r5d, Ppp2r5e, Pten, Ptpn11, Rac1, Rac2, Rhog, Src, Strn, Tgfa, Them4, Traf6, Trat1, Trib3, Vav1

Name of the pathway: Negative regulation of the PI3K/AKT network
Reactome R-MMU-199418

Parent pathway: PI3K/AKT Signaling
Contains the pathways:
- PI5P, PP2A and IER3 Regulate PI3K/AKT Signaling